# Tyrosine metabolism - Streptococcus lutetiensis
KEGG pathway slu00350
Organism: Streptococcus lutetiensis (Prokaryotes > Bacteria > Bacilli > Streptococcus)
Derived from the reference map by orthology, which does not show that the pathway is active here.
Class: Metabolism > Amino acid metabolism

[Reactions]
  L-Tyrosine <=> 3-(4-Hydroxyphenyl)pyruvate. L-Tyrosine + 2-Oxoglutarate <=> 3-(4-Hydroxyphenyl)pyruvate + L-Glutamate (R00734, EC 2.6.1.9). Catalysed by histidinol-phosphate aminotransferase: KE3_1363.
  Succinate semialdehyde => Succinate. Succinate semialdehyde + NAD+ + H2O <=> Succinate + NADH + H+ (R00713, EC 1.2.1.16). Catalysed by succinate-semialdehyde dehydrogenase / glutarate-semialdehyde dehydrogenase: KE3_0758.
  Succinate semialdehyde => Succinate. Succinate semialdehyde + NADP+ + H2O <=> Succinate + NADPH + H+ (R00714, EC 1.2.1.16, 1.2.1.79). Catalysed by succinate-semialdehyde dehydrogenase / glutarate-semialdehyde dehydrogenase: KE3_0758.
  3,4-Dihydroxyphenylethyleneglycol <=> 3,4-Dihydroxymandelaldehyde. 3,4-Dihydroxyphenylethyleneglycol + NAD+ <=> 3,4-Dihydroxymandelaldehyde + NADH + H+ (R04880, EC 1.1.1.1). Catalysed by acetaldehyde dehydrogenase / alcohol dehydrogenase: KE3_0170.
